Organism: Psychrobacter frigidicola. Proteins placed by automatic annotation (unreviewed entries).

Sub-pathway: glycine from L-serine
Step 1 of 1: glycine hydroxymethyltransferase (EC 2.1.2.1). Genes: glyA (ES754_08650, A0A5C7A1L7)
  (6R)-5,10-methylene-5,6,7,8-tetrahydrofolate + glycine + H2O = (6S)-5,6,7,8-tetrahydrofolate + L-serine [RHEA:15481]

Pathway: glycine biosynthesis (amino-acid biosynthesis) in Psychrobacter frigidicola.
